salidroside biosynthesis

Organism: Thellungiella parvula
Source: TparvulaCyc enzyme list, placed on PMN pathways by enzyme name (computationally predicted pathway/genome database)

Reactions in order:
1. L-tyrosine + H+ => tyramine + CO2 (EC 4.1.1.28, 4.1.1.25; TYROSINE-DECARBOXYLASE-RXN)
   enzyme: tyrosine decarboxylase, encoded by TP3G33580, TP7G26650
2. tyramine + dioxygen + H2O => (4-hydroxyphenyl)acetaldehyde + ammonium + hydrogen peroxide (EC 1.4.3.4; RXN-5821)
   no enzyme is linked to this step in the database
3. H+ + (4-hydroxyphenyl)acetaldehyde + NADH => 4-tyrosol + NAD+ (EC 1.1.1.1; RXN3O-4113)
   no enzyme is linked to this step in the database
4. 4-tyrosol + UDP-α-D-glucose => salidroside + UDP + H+ (RXN-12370)
   no enzyme is linked to this step in the database

Genes (2): TP3G33580, TP7G26650

Identifier: PWY-6802
Pathway class: Secondary Metabolite Biosynthesis
Evidence in the reference record: computational

Summary (from the reference record of this pathway):
salidroside is an important pharmaceutical compound isolated from Rhodiola species. These species are mainly found in alpine regions of Asia and Scandinavia. salidroside is an adaptogen with medicinal properties such as anti-fatigue, anti-senescence and anti-radiation effects. Natural habitats are limiting for its continuous supply and the cultivation of this plant requires 4-5 years, therefore, alternate ways to produce salidroside have been explored using in vitro studies. salidroside is a phenylethanoid glycoside and is derived from phenylalanine or L-tyrosine. Over expression of PAL gene did not increase salidroside production as shown in this study [PMID 18426479]. salidroside production, using Rhodiola sachalinensis hairy roots induced by Agrobacterium rhizogenes gave promising yields. The optimal concentration of the precursors; tyrosol, phenylalanine and L-tyrosine along with elicitor concentration was established in this study [PMID 17329834]. salidroside is mainly found in the roots. The glycosylation of tyrosol is the final step of the biosynthesis of salidroside, the glycosyltransferases responsible for salidroside biosynthesis have been isolated [PMID 21497865] and [PMID 17333022]. The biosynthesis of tyrosol was worked out latter; its precursor was thought to be tyramine, which is synthesized from L-tyrosine. The isolation and over expression of a tyrosine decarboxylase resulted in the increase in tyrosol and salidroside production, indicating its role in the biosynthesis of salidroside [PMID 21538102]. Further, in this study [PMID 15227984] it has been shown that red light promotes salidroside production but decreases the plant biomass.
